A KEGG organism pathway
Organism: Jatropha curcas (Barbados nut) (Eukaryotes > Plants > Eudicots > Spurge family)
Derived from the reference map by orthology, which does not show that the pathway is active here.

Reaction sequence 1 (genes listed for only part of it)
Step 1: L-Methionine => S-Adenosyl-L-methionine. Orthophosphate + Diphosphate + S-Adenosyl-L-methionine <=> ATP + L-Methionine + H2O (R00177, EC 2.5.1.6). Catalysed by S-adenosylmethionine synthetase: 105628027, SAM-2 (105642681), MTO3 (105643615), 105647385.
Step 2: S-Adenosyl-L-methionine => S-Adenosylmethioninamine. S-Adenosyl-L-methionine + H+ <=> S-Adenosylmethioninamine + CO2 (R00178, EC 4.1.1.50). Catalysed by S-adenosylmethionine decarboxylase: BUD2 (105631875), 105633568, 105640725, 105646797.
Step 3: S-Adenosylmethioninamine => 5'-Methylthioadenosine. S-Adenosylmethioninamine + Putrescine <=> 5'-Methylthioadenosine + Spermidine (R01920, EC 2.5.1.16). Catalysed by spermidine synthase: 105640406, 105644566, SPDS3 (105648347).
Step 4: 5'-Methylthioadenosine => 5-Methylthio-D-ribose. 5'-Methylthioadenosine + H2O <=> Adenine + 5-Methylthio-D-ribose (R01401, EC 3.2.2.16). Catalysed by 5'-methylthioadenosine nucleosidase: 105643791.
Step 5: 5-Methylthio-D-ribose => S-Methyl-5-thio-D-ribose 1-phosphate. ATP + 5-Methylthio-D-ribose <=> ADP + S-Methyl-5-thio-D-ribose 1-phosphate (R04143, EC 2.7.1.100). Catalysed by 5-methylthioribose kinase: 105637173.
Step 6: S-Methyl-5-thio-D-ribose 1-phosphate <=> S-Methyl-5-thio-D-ribulose 1-phosphate (R04420, EC 5.3.1.23). Catalysed by methylthioribose-1-phosphate isomerase: 105637979.
Step 7: S-Methyl-5-thio-D-ribulose 1-phosphate => 2,3-Diketo-5-methylthiopentyl-1-phosphate. S-Methyl-5-thio-D-ribulose 1-phosphate <=> 2,3-Diketo-5-methylthiopentyl-1-phosphate + H2O (R07392, EC 4.2.1.109). Catalysed by methylthioribulose 1-phosphate dehydratase / enolase-phosphatase E1: 105637681.
Step 8: 2,3-Diketo-5-methylthiopentyl-1-phosphate => 2-Hydroxy-3-keto-5-methylthiopentenyl-1-phosphate. Reaction R07393. No gene is listed for this step.
Step 9: 2-Hydroxy-3-keto-5-methylthiopentenyl-1-phosphate => 1,2-Dihydroxy-5-(methylthio)pent-1-en-3-one. Reaction R07394. No gene is listed for this step.
  Alternative to steps 8-9: 2,3-Diketo-5-methylthiopentyl-1-phosphate => 1,2-Dihydroxy-5-(methylthio)pent-1-en-3-one. 2,3-Diketo-5-methylthiopentyl-1-phosphate + H2O <=> 1,2-Dihydroxy-5-(methylthio)pent-1-en-3-one + Orthophosphate (R07395, EC 3.1.3.77). Catalysed by methylthioribulose 1-phosphate dehydratase / enolase-phosphatase E1: 105637681.
Step 10: 1,2-Dihydroxy-5-(methylthio)pent-1-en-3-one => 4-Methylthio-2-oxobutanoic acid. 1,2-Dihydroxy-5-(methylthio)pent-1-en-3-one + Oxygen <=> 4-Methylthio-2-oxobutanoic acid + Formate (R07364, EC 1.13.11.54). Catalysed by 1,2-dihydroxy-3-keto-5-methylthiopentene dioxygenase: ARD4 (105632038), 105632042.
Step 11: 4-Methylthio-2-oxobutanoic acid => L-Methionine. 4-Methylthio-2-oxobutanoic acid + L-Glutamate <=> L-Methionine + 2-Oxoglutarate (R07396, EC 2.6.1.5). Catalysed by tyrosine aminotransferase: TAT7 (105637437), 105646901, 105646902. Alternatively: L-Glutamine + 4-Methylthio-2-oxobutanoic acid <=> 2-Oxoglutaramate + L-Methionine (R12507, EC 2.6.1.117). Catalysed by L-glutamine---4-(methylsulfanyl)-2-oxobutanoate aminotransferase: 105638909.

Reaction sequence 2 (genes listed for only part of it)
Step 1: L-Aspartate => 4-Phospho-L-aspartate. ATP + L-Aspartate <=> ADP + 4-Phospho-L-aspartate (R00480, EC 2.7.2.4). Catalysed by aspartate kinase: CARAB-AK-LYS (105630203); bifunctional aspartokinase / homoserine dehydrogenase 1: 105637935, 105646399.
Step 2: 4-Phospho-L-aspartate => L-Aspartate 4-semialdehyde. L-Aspartate 4-semialdehyde + Orthophosphate + NADP+ <=> 4-Phospho-L-aspartate + NADPH + H+ (R02291, EC 1.2.1.11). Catalysed by aspartate-semialdehyde dehydrogenase: 105634132.
Step 3: L-Aspartate 4-semialdehyde <=> L-Homoserine. L-Homoserine + NAD+ <=> L-Aspartate 4-semialdehyde + NADH + H+ (R01773, EC 1.1.1.3). Catalysed by bifunctional aspartokinase / homoserine dehydrogenase 1: 105637935, 105646399. Alternatively: L-Homoserine + NADP+ <=> L-Aspartate 4-semialdehyde + NADPH + H+ (R01775, EC 1.1.1.3). Catalysed by bifunctional aspartokinase / homoserine dehydrogenase 1: 105637935, 105646399.
Step 4: L-Homoserine <=> O-Succinyl-L-homoserine. Reaction R01777. No gene is listed for this step.
Step 5: O-Succinyl-L-homoserine => L-Cystathionine. O-Succinyl-L-homoserine + L-Cysteine <=> L-Cystathionine + Succinate (R03260, EC 2.5.1.48). Catalysed by cystathionine gamma-synthase: MTO1 (105644089).
Step 6: From the product of step 3: L-Homoserine => O-Phospho-L-homoserine. ATP + L-Homoserine <=> ADP + O-Phospho-L-homoserine (R01771, EC 2.7.1.39). Catalysed by homoserine kinase: 105632405, 105634575.
Step 7: O-Phospho-L-homoserine => L-Cystathionine. O-Phospho-L-homoserine + L-Cysteine <=> L-Cystathionine + Orthophosphate (R13363, EC 2.5.1.160). Catalysed by plant cystathionine gamma-synthase: MTO1.
Step 8: L-Cystathionine => L-Homocysteine. L-Cystathionine + H2O <=> L-Homocysteine + Ammonia + Pyruvate (R01286, EC 4.4.1.13). Catalysed by cysteine-S-conjugate beta-lyase: CBL (105634433), 105636157.
Step 9: L-Homocysteine => L-Methionine. 5-Methyltetrahydropteroyltri-L-glutamate + L-Homocysteine <=> Tetrahydropteroyltri-L-glutamate + L-Methionine (R04405, EC 2.1.1.14). Catalysed by 5-methyltetrahydropteroyltriglutamate--homocysteine methyltransferase: MS3 (105629339), ATMS1 (105632598).

Reaction sequence 3
Step 1: L-Methionine => S-Adenosyl-L-methionine. Reaction R00177 (105628027, SAM-2, MTO3, 105647385), as in step 1 of reaction sequence 1.
Step 2: S-Adenosyl-L-methionine => 1-Aminocyclopropane-1-carboxylate. S-Adenosyl-L-methionine <=> 1-Aminocyclopropane-1-carboxylate + 5'-Methylthioadenosine (R00179, EC 4.4.1.14). Catalysed by 1-aminocyclopropane-1-carboxylate synthase: 105630798, 105631005, ACS7 (105638336), 105639890; 1-aminocyclopropane-1-carboxylate synthase 1/2/6: ACS2 (105642929).
Step 3: 1-Aminocyclopropane-1-carboxylate => Ethylene. 1-Aminocyclopropane-1-carboxylate + Ascorbate + Oxygen <=> Ethylene + Cyanide ion + Dehydroascorbate + CO2 + 2 H2O (R07214, EC 1.14.17.4). Catalysed by aminocyclopropanecarboxylate oxidase: 105638993, 105640861, 105640863, 105649282.

Reaction sequence 4
Step 1: L-Serine <=> O-Acetyl-L-serine. L-Serine + Acetyl-CoA <=> O-Acetyl-L-serine + CoA (R00586, EC 2.3.1.30). Catalysed by serine O-acetyltransferase: 105628549, 105633071, SERAT1;1 (105637777).
Step 2: O-Acetyl-L-serine + Hydrogen sulfide => L-Cysteine. O-Acetyl-L-serine + Hydrogen sulfide <=> L-Cysteine + Acetate (R00897, EC 2.5.1.47). Catalysed by cysteine synthase: 105631989, 105633095, 105636687, 105647648, 105647650; L-3-cyanoalanine synthase/ cysteine synthase: CYSC1 (105642966).

Reaction sequence 5 (genes listed for only part of it)
Step 1: L-Methionine => S-Adenosyl-L-methionine. Reaction R00177 (105628027, SAM-2, MTO3, 105647385), as in step 1 of reaction sequence 1.
Step 2: S-Adenosyl-L-methionine => S-Adenosyl-L-homocysteine. S-Adenosyl-L-methionine + DNA cytosine <=> S-Adenosyl-L-homocysteine + 5-Methylcytosine in DNA (R04858, EC 2.1.1.37). Catalysed by DNA (cytosine-5)-methyltransferase 1: 105629498, 105637248, 105647033, CMT3 (105650961); DNA (cytosine-5)-methyltransferase 3: 105647517.
Step 3: S-Adenosyl-L-homocysteine => L-Homocysteine. S-Adenosyl-L-homocysteine + H2O <=> Adenosine + L-Homocysteine (R00192, EC 3.13.2.1). Catalysed by adenosylhomocysteinase: 105633137.
Step 4: L-Serine + L-Homocysteine => L-Cystathionine. Reaction R01290. No gene is listed for this step.

Further reactions
  L-Methionine => Methanethiol. L-Methionine + H2O <=> Methanethiol + Ammonia + 2-Oxobutanoate (R00654, EC 4.4.1.11). Catalysed by methionine-gamma-lyase: MGL (105645580).
  L-Methionine => 4-Methylthio-2-oxobutanoic acid. L-Methionine + Indolepyruvate <=> 4-Methylthio-2-oxobutanoic acid + L-Tryptophan (R12055, EC 2.6.1.-). Catalysed by aromatic aminotransferase: 110008617.
  S-Adenosyl-L-methionine => Nicotianamine + 5'-Methylthioadenosine. 3 S-Adenosyl-L-methionine <=> 3 5'-Methylthioadenosine + Nicotianamine (R00075, EC 2.5.1.43). Catalysed by nicotianamine synthase: 105635605, 105635610, 105643528, NAS4 (105647424).
  1,2-Dihydroxy-5-(methylthio)pent-1-en-3-one => 3-(Methylthio)propanoate. 1,2-Dihydroxy-5-(methylthio)pent-1-en-3-one + Oxygen <=> 3-(Methylthio)propanoate + Formate + CO (R07363, EC 1.13.11.53). Catalysed by 1,2-dihydroxy-3-keto-5-methylthiopentene dioxygenase: ARD4, 105632042.
  L-Homocysteine => L-Methionine. S-Methyl-L-methionine + L-Homocysteine <=> 2 L-Methionine (R11063, EC 2.1.1.10). Catalysed by homocysteine S-methyltransferase: 105632023, HMT-1 (105642025), HMT2 (105649955).
  O-Acetyl-L-homoserine => L-Homocysteine. O-Acetyl-L-homoserine + Thiosulfate + Thioredoxin + H+ <=> L-Homocysteine + Sulfite + Thioredoxin disulfide + Acetate (R02026). Catalysed by cystathionine gamma-synthase: MTO1.
  O-Acetyl-L-homoserine => L-Cystathionine. O-Acetyl-L-homoserine + L-Cysteine <=> L-Cystathionine + Acetate (R03217, EC 2.5.1.48). Catalysed by cystathionine gamma-synthase: MTO1.
  O-Succinyl-L-homoserine => 2-Oxobutanoate. O-Succinyl-L-homoserine + H2O <=> 2-Oxobutanoate + Succinate + Ammonia (R00999, EC 2.5.1.48). Catalysed by cystathionine gamma-synthase: MTO1.
  2-Oxobutanoate <=> (S)-2-Aminobutanoate. (S)-2-Aminobutanoate + 2-Oxoglutarate <=> 2-Oxobutanoate + L-Glutamate (R10991, EC 2.6.1.42). Catalysed by branched-chain amino acid aminotransferase: 105630793, 105630794, 105630795, 105639892.
  (S)-2-Aminobutanoate => gamma-L-Glutamyl-L-2-aminobutyrate. ATP + L-Glutamate + (S)-2-Aminobutanoate <=> ADP + Orthophosphate + gamma-L-Glutamyl-L-2-aminobutyrate (R10993, EC 6.3.2.2). Catalysed by glutamate---cysteine ligase: GSH1 (105645811).
  gamma-L-Glutamyl-L-2-aminobutyrate => Ophthalmate. ATP + gamma-L-Glutamyl-L-2-aminobutyrate + Glycine <=> ADP + Orthophosphate + Ophthalmate (R10994, EC 6.3.2.3). Catalysed by glutathione synthase: GSH2 (105647589).
  2-Oxobutanoate <=> (S)-2-Aminobutanoate. L-Alanine + 2-Oxobutanoate <=> Pyruvate + (S)-2-Aminobutanoate (R10992, EC 2.6.1.44). Catalysed by alanine-glyoxylate transaminase / (R)-3-amino-2-methylpropionate-pyruvate transaminase: AGT2 (105636516), 105648063.
  O-Succinyl-L-homoserine => L-Homocysteine. O-Succinyl-L-homoserine + Hydrogen sulfide <=> L-Homocysteine + Succinate (R01288, EC 2.5.1.48). Catalysed by cystathionine gamma-synthase: MTO1.
  L-Cysteine <=> Pyruvate. L-Cysteine + H2O <=> Hydrogen sulfide + Pyruvate + Ammonia (R00782, EC 4.4.1.13, 4.4.1.28). Catalysed by cysteine-S-conjugate beta-lyase: CBL, 105636157; L-cysteine desulfhydrase: LCD (105642703), 105647374.
  3-Sulfino-L-alanine => 3-Sulfinylpyruvate. 3-Sulfino-L-alanine + 2-Oxoglutarate <=> 3-Sulfinylpyruvate + L-Glutamate (R02619, EC 2.6.1.1). Catalysed by aspartate aminotransferase, chloroplastic: ASP5 (105637582); aspartate aminotransferase, cytoplasmic: 105637736; aspartate aminotransferase, mitochondrial: ASP1 (105646860), 105648054.
  Mercaptopyruvate => Pyruvate. Mercaptopyruvate + Thioredoxin <=> Hydrogen sulfide + Pyruvate + Thioredoxin disulfide (R03105, EC 2.8.1.2). Catalysed by thiosulfate/3-mercaptopyruvate sulfurtransferase: MST1 (105646175).
  L-Cysteine <=> Mercaptopyruvate. L-Cysteine + 2-Oxoglutarate <=> Mercaptopyruvate + Glutamate (R00896, EC 2.6.1.1). Catalysed by aspartate aminotransferase, chloroplastic: ASP5; aspartate aminotransferase, cytoplasmic: 105637736; aspartate aminotransferase, mitochondrial: ASP1, 105648054.
  L-Cysteate <=> 3-Sulfopyruvate. L-Cysteate + 2-Oxoglutarate <=> 3-Sulfopyruvate + L-Glutamate (R02433, EC 2.6.1.1). Catalysed by aspartate aminotransferase, chloroplastic: ASP5; aspartate aminotransferase, cytoplasmic: 105637736; aspartate aminotransferase, mitochondrial: ASP1, 105648054.
  D-Cysteine => Pyruvate. D-Cysteine + H2O <=> Hydrogen sulfide + Ammonia + Pyruvate (R01874, EC 4.4.1.15). Catalysed by D-cysteine desulfhydrase: 105644711, 105647953.
  L-Cystine => Thiocysteine. L-Cystine + H2O <=> Pyruvate + Ammonia + Thiocysteine (R02408, EC 4.4.1.13). Catalysed by cysteine-S-conjugate beta-lyase: CBL, 105636157.
  O-Phospho-L-serine <=> 3-Phosphonooxypyruvate. O-Phospho-L-serine + 2-Oxoglutarate <=> 3-Phosphonooxypyruvate + L-Glutamate (R04173, EC 2.6.1.52). Catalysed by phosphoserine aminotransferase: 105628551.
  3-Phosphonooxypyruvate <=> 3-Phospho-D-glycerate. 3-Phospho-D-glycerate + NAD+ <=> 3-Phosphonooxypyruvate + NADH + H+ (R01513, EC 1.1.1.95). Catalysed by D-3-phosphoglycerate dehydrogenase / 2-oxoglutarate reductase: EDA9 (105630299), 105630908, 105637269.
  O-Phospho-L-serine => L-Cysteine. O-Phospho-L-serine + Hydrogen sulfide <=> L-Cysteine + Orthophosphate (R07274, EC 2.5.1.47). Catalysed by cysteine synthase: 105631989, 105633095, 105636687, 105647648, 105647650.
  O-Acetyl-L-serine => S-Sulfo-L-cysteine. O-Acetyl-L-serine + Thiosulfate <=> S-Sulfo-L-cysteine + Acetate (R03132, EC 2.5.1.144). Catalysed by S-sulfo-L-cysteine synthase (O-acetyl-L-serine-dependent): CS26 (105632558).
  (2R)-3-Sulfolactate <=> 3-Sulfopyruvate. (2R)-3-Sulfolactate + NAD+ <=> 3-Sulfopyruvate + NADH + H+ (R07136, EC 1.1.1.37). Catalysed by malate dehydrogenase: 105632136, 105643184; malate dehydrogenase: PMDH2 (105635993), 105639192, PMDH1 (105639910), MDH (105640544).

Compounds on the reference map, across all species
S-Adenosyl-L-methionine; S-Adenosyl-L-homocysteine; Pyruvate; L-Alanine; L-Aspartate; Glutathione; Sulfate; L-Serine; L-Methionine; Sulfite; L-Cysteine; 2-Oxobutanoate; L-Homocysteine; 5'-Methylthioadenosine; 3-Phospho-D-glycerate; L-Homoserine; Hydrogen sulfide; Methanethiol; L-Aspartate 4-semialdehyde; L-Cystine; L-Cysteate; 3-Sulfino-L-alanine; D-Cysteine; Mercaptopyruvate; O-Acetyl-L-serine; O-Phospho-L-serine; O-Acetyl-L-homoserine; O-Phospho-L-homoserine; O-Succinyl-L-homoserine; S-Adenosylmethioninamine; 4-Methylthio-2-oxobutanoic acid; 1-Aminocyclopropane-1-carboxylate; L-Homocystine; Thiocysteine; Dehydroalanine; L-Cystathionine; (S)-2-Aminobutanoate; L-Methionine S-oxide; 4-Phospho-L-aspartate; 5-Methylthio-D-ribose; N-Formylmethionine; 3-Phosphonooxypyruvate; S-Inosyl-L-homocysteine; S-Ribosyl-L-homocysteine; S-Methyl-5-thio-D-ribose 1-phosphate; S-Methyl-5-thio-D-ribulose 1-phosphate; Nicotianamine; Aminoacyl-L-methionine; S-Glutathionyl-L-cysteine; 3-Sulfinylpyruvate; 3-Sulfopyruvate; 3-Mercaptolactate; S-Sulfo-L-cysteine; Ethylene; 3-(Methylthio)propanoate; Sulfur dioxide; 1-Deoxy-D-xylulose 5-phosphate; HSO3-; (S)-3-Sulfolactate; (2R)-3-Sulfolactate; 1,2-Dihydroxy-5-(methylthio)pent-1-en-3-one; 2,3-Diketo-5-methylthiopentyl-1-phosphate; 2-Hydroxy-3-keto-5-methylthiopentenyl-1-phosphate; N-Acyl-L-homoserine lactone; 5'-S-Methyl-5'-thioinosine; gamma-L-Glutamyl-L-2-aminobutyrate; Ophthalmate; S-Methyl-1-thio-D-xylulose 5-phosphate

The pathway described above: Cysteine and methionine metabolism - Jatropha curcas (Barbados nut)
KEGG pathway jcu00270
Class: Metabolism > Amino acid metabolism

Cysteine and methionine are sulfur-containing amino acids. Cysteine is synthesized from serine through different pathways in different organism groups. In bacteria and plants, cysteine is converted from serine (via acetylserine) by transfer of hydrogen sulfide. In animals, methionine-derived homocysteine is used as sulfur source and its condensation product with serine (cystathionine) is converted to cysteine. Cysteine is metabolized to pyruvate in multiple routes. Methionine is an essential amino acid, which animals cannot synthesize. In bacteria and plants, methionine is synthesized from aspartate. S-Adenosylmethionine (SAM), synthesized from methionine and ATP, is a methyl group donor in many important transfer reactions including DNA methylation for regulation of gene expression. SAM may also be used to regenerate methionine in the methionine salvage pathway.

Modules complete in this genome
  Cysteine biosynthesis, serine => cysteine (M00021)
  Ethylene biosynthesis, methionine => ethylene (M00368)
  Methionine salvage pathway (M00034)
  Methionine biosynthesis, aspartate => homoserine => methionine (M00017)

Related pathways
  Glycolysis / Gluconeogenesis; Alanine, aspartate and glutamate metabolism; Glycine, serine and threonine metabolism; Valine, leucine and isoleucine biosynthesis; Taurine and hypotaurine metabolism; Glutathione metabolism; Pyruvate metabolism; Propanoate metabolism; Pantothenate and CoA biosynthesis; Terpenoid backbone biosynthesis; Sulfur metabolism
